TRNA-queuosine biosynthesis in Acidihalobacter ferrooxydans

Class: tRNA modification. Proteins placed by automatic annotation (unreviewed entries).

Member: preQ1 synthase (EC 1.7.1.13). Genes: queF (BW247_09395, A0A1P8UHG0)
  7-aminomethyl-7-carbaguanine + 2 NADP(+) = 7-cyano-7-carbaguanine + 2 NADPH + 3 H(+) [RHEA:13409]
Member: tRNA-guanosine(34) preQ1 transglycosylase (EC 2.4.2.29). Genes: tgt (BW247_08070, A0A1P8UGZ5)
  7-aminomethyl-7-carbaguanine + guanosine(34) in tRNA = 7-aminomethyl-7-carbaguanosine(34) in tRNA + guanine [RHEA:24104]
Member: S-adenosylmethionine:tRNA ribosyltransferase-isomerase (EC 2.4.99.17). Genes: queA (BW247_08065, A0A1P8ULC6)
  7-aminomethyl-7-carbaguanosine(34) in tRNA + S-adenosyl-L-methionine = epoxyqueuosine(34) in tRNA + adenine + L-methionine + 2 H(+) [RHEA:32155]
Member: epoxyqueuosine reductase (EC 1.17.99.6). Genes: queG (BW247_04575, A0A1P8UL17)
  epoxyqueuosine(34) in tRNA + AH2 = queuosine(34) in tRNA + A + H2O [RHEA:32159]
